Glycerophospholipid metabolism - Pseudodesulfovibrio portus
KEGG pathway ppor00564
Organism: Pseudodesulfovibrio portus (Prokaryotes > Bacteria > Thermodesulfobacteriota > Pseudodesulfovibrio)
Genes are placed on KEGG's reference pathway by orthology. The organism may not use every step.
Class: Metabolism > Lipid metabolism

## Phosphatidylethanolamine (PE) biosynthesis, PA => PS => PE (module M00093, complete in this genome)
1. Phosphatidate => CDP-diacylglycerol. CTP + Phosphatidate <=> Diphosphate + CDP-diacylglycerol (R01799, EC 2.7.7.41). Catalysed by phosphatidate cytidylyltransferase: cdsA (JCM14722_29080).
2. CDP-diacylglycerol => Phosphatidylserine. CDP-diacylglycerol + L-Serine <=> CMP + Phosphatidylserine (R01800, EC 2.7.8.8). Catalysed by CDP-diacylglycerol---serine O-phosphatidyltransferase: pssA (JCM14722_04790).
3. Phosphatidylserine => Phosphatidylethanolamine. Phosphatidylserine <=> Phosphatidylethanolamine + CO2 (R02055, EC 4.1.1.65). Catalysed by phosphatidylserine decarboxylase: psd (JCM14722_04800).

## Further reactions
  sn-Glycero-3-phosphocholine => sn-Glycerol 3-phosphate + Choline. sn-Glycero-3-phosphocholine + H2O <=> Choline + sn-Glycerol 3-phosphate (R01030, EC 3.1.4.46). Catalysed by glycerophosphoryl diester phosphodiesterase: JCM14722_22240.
  sn-Glycerol 3-phosphate <=> Glycerone phosphate. sn-Glycerol 3-phosphate + NAD+ <=> Glycerone phosphate + NADH + H+ (R00842, EC 1.1.1.94). Catalysed by glycerol-3-phosphate dehydrogenase (NAD(P)+): gpsA (JCM14722_14180).
  1-Acyl-sn-glycerol 3-phosphate => Phosphatidate. Phosphatidate + CoA <=> 1-Acyl-sn-glycerol 3-phosphate + Acyl-CoA (R02241, EC 2.3.1.51). Catalysed by 1-acyl-sn-glycerol-3-phosphate acyltransferase: JCM14722_29180.
  sn-Glycerol 3-phosphate <=> Glycerone phosphate. sn-Glycerol 3-phosphate + NADP+ <=> Glycerone phosphate + NADPH + H+ (R00844, EC 1.1.1.94). Catalysed by glycerol-3-phosphate dehydrogenase (NAD(P)+): gpsA.
  sn-Glycerol 3-phosphate <=> Glycerone phosphate. sn-Glycerol 3-phosphate + FAD <=> Glycerone phosphate + FADH2 (R00848, EC 1.1.5.3). Catalysed by glycerol-3-phosphate dehydrogenase: JCM14722_22960; glycerol-3-phosphate dehydrogenase subunit B: JCM14722_22970.
  sn-Glycerol 3-phosphate => 1-Acyl-sn-glycerol 3-phosphate. Acyl phosphate + sn-Glycerol 3-phosphate <=> 1-Acyl-sn-glycerol 3-phosphate + Orthophosphate (R12241, EC 2.3.1.275). Catalysed by acyl phosphate:glycerol-3-phosphate acyltransferase: JCM14722_08140.
  sn-Glycero-3-phosphoethanolamine => Ethanolamine + sn-Glycerol 3-phosphate. sn-Glycero-3-phosphoethanolamine + H2O <=> Ethanolamine + sn-Glycerol 3-phosphate (R01470, EC 3.1.4.46). Catalysed by glycerophosphoryl diester phosphodiesterase: JCM14722_22240.
  CDP-diacylglycerol => Phosphatidylglycerophosphate. CDP-diacylglycerol + sn-Glycerol 3-phosphate <=> CMP + Phosphatidylglycerophosphate (R01801, EC 2.7.8.5). Catalysed by CDP-diacylglycerol---glycerol-3-phosphate 3-phosphatidyltransferase: pgsA (JCM14722_00180).
  Phosphatidylglycerophosphate => Phosphatidylglycerol. Phosphatidylglycerophosphate + H2O <=> Phosphatidylglycerol + Orthophosphate (R02029, EC 3.1.3.27). Catalysed by phosphatidylglycerophosphatase A: JCM14722_03560.

## Modules complete in this genome
  Phosphatidylethanolamine (PE) biosynthesis, PA => PS => PE (M00093)
